[NiFe] hydrogenase maturation in Azospirillum ramasamyi

Class: Protein modification. Proteins placed by automatic annotation (unreviewed entries).

Member. Genes: hypF (DM194_16875, A0A2U9SEJ1)
  C-terminal L-cysteinyl-[HypE protein] + carbamoyl phosphate + ATP + H2O = C-terminal S-carboxamide-L-cysteinyl-[HypE protein] + AMP + phosphate + diphosphate + H(+) [RHEA:55636]
